# beta-Alanine metabolism - Hymenobacter volaticus
KEGG pathway hvl00410
Organism: Hymenobacter volaticus (Prokaryotes > Bacteria > Bacteroidota > Hymenobacter)
Genes are placed on KEGG's reference pathway by orthology. The organism may not use every step.
Class: Metabolism > Metabolism of other amino acids

## Reactions
* Propanoyl-CoA <=> Propenoyl-CoA. Electron-transferring flavoprotein + Propanoyl-CoA <=> Reduced electron-transferring flavoprotein + Propenoyl-CoA (R04432, EC 1.3.8.1). Catalysed by butyryl-CoA dehydrogenase: MUN86_19915.
* beta-Alanine => Pantothenate. ATP + (R)-Pantoate + beta-Alanine <=> AMP + Diphosphate + Pantothenate (R02473, EC 6.3.2.1). Catalysed by pantoate--beta-alanine ligase: panC (MUN86_23130).
* L-Aspartate => beta-Alanine. L-Aspartate <=> beta-Alanine + CO2 (R00489, EC 4.1.1.11). Catalysed by aspartate 1-decarboxylase: MUN86_23135.
